UDP-N-acetyl-alpha-D-glucosamine biosynthesis in Stenotrophomonas pictorum JCM 9942

Class: Nucleotide-sugar biosynthesis. Proteins placed by automatic annotation (unreviewed entries).

Sub-pathway: UDP-N-acetyl-alpha-D-glucosamine from N-acetyl-alpha-D-glucosamine 1-phosphate
Step 1 of 1: UDP-N-acetylglucosamine diphosphorylase (EC 2.7.7.23); glucosamine-1-phosphate N-acetyltransferase (EC 2.3.1.157). Genes: glmU (ARC78_11490, A0A0R0A916)
  N-acetyl-alpha-D-glucosamine 1-phosphate + UTP + H(+) = UDP-N-acetyl-alpha-D-glucosamine + diphosphate [RHEA:13509]
  alpha-D-glucosamine 1-phosphate + acetyl-CoA = N-acetyl-alpha-D-glucosamine 1-phosphate + CoA + H(+) [RHEA:13725]
